A KEGG organism pathway
Organism: Leptotrichia hongkongensis (Prokaryotes > Bacteria > Fusobacteriota > Leptotrichia)
The steps and any description are KEGG's general ones. This genome's genes are matched to them by orthology.
Only part of this genome's gene assignments is listed here.

Reaction sequence 1
1) L-Serine <=> O-Acetyl-L-serine. L-Serine + Acetyl-CoA <=> O-Acetyl-L-serine + CoA (R00586, EC 2.3.1.30). Catalysed by serine O-acetyltransferase: JMUB5056_2157.
2) O-Acetyl-L-serine + Hydrogen sulfide => L-Cysteine. O-Acetyl-L-serine + Hydrogen sulfide <=> L-Cysteine + Acetate (R00897, EC 2.5.1.47). Catalysed by cysteine synthase: JMUB5056_2156.

Reaction sequence 2 (genes listed for only part of it)
1) L-Aspartate => 4-Phospho-L-aspartate. ATP + L-Aspartate <=> ADP + 4-Phospho-L-aspartate (R00480, EC 2.7.2.4). Catalysed by aspartate kinase: JMUB5056_0921, JMUB5056_1360.
2) 4-Phospho-L-aspartate => L-Aspartate 4-semialdehyde. L-Aspartate 4-semialdehyde + Orthophosphate + NADP+ <=> 4-Phospho-L-aspartate + NADPH + H+ (R02291, EC 1.2.1.11). Catalysed by aspartate-semialdehyde dehydrogenase: JMUB5056_0684.
3) L-Aspartate 4-semialdehyde <=> L-Homoserine. L-Homoserine + NAD+ <=> L-Aspartate 4-semialdehyde + NADH + H+ (R01773, EC 1.1.1.3). Catalysed by homoserine dehydrogenase: JMUB5056_1359. Alternatively: L-Homoserine + NADP+ <=> L-Aspartate 4-semialdehyde + NADPH + H+ (R01775, EC 1.1.1.3). Catalysed by homoserine dehydrogenase: JMUB5056_1359.
4) L-Homoserine <=> O-Succinyl-L-homoserine. Succinyl-CoA + L-Homoserine <=> CoA + O-Succinyl-L-homoserine (R01777, EC 2.3.1.46). Catalysed by homoserine O-succinyltransferase/O-acetyltransferase: JMUB5056_1175.
5) O-Succinyl-L-homoserine => L-Cystathionine. Reaction R03260.
6) From the product of step 3: L-Homoserine => O-Phospho-L-homoserine. ATP + L-Homoserine <=> ADP + O-Phospho-L-homoserine (R01771, EC 2.7.1.39). Catalysed by homoserine kinase: JMUB5056_0987.
7) O-Phospho-L-homoserine => L-Cystathionine. Reaction R13363.
8) L-Cystathionine => L-Homocysteine. L-Cystathionine + H2O <=> L-Homocysteine + Ammonia + Pyruvate (R01286, EC 4.4.1.13). Catalysed by cysteine-S-conjugate beta-lyase: JMUB5056_1387; cysteine-S-conjugate beta-lyase: JMUB5056_0259, JMUB5056_1773.
9) L-Homocysteine => L-Methionine. 5-Methyltetrahydrofolate + L-Homocysteine <=> Tetrahydrofolate + L-Methionine (R00946, EC 2.1.1.13). Catalysed by 5-methyltetrahydrofolate--homocysteine methyltransferase: JMUB5056_1056.

Reaction sequence 3 (genes listed for only part of it)
1) L-Methionine => S-Adenosyl-L-methionine. Orthophosphate + Diphosphate + S-Adenosyl-L-methionine <=> ATP + L-Methionine + H2O (R00177, EC 2.5.1.6). Catalysed by S-adenosylmethionine synthetase: JMUB5056_1336.
2) S-Adenosyl-L-methionine => S-Adenosyl-L-homocysteine. Reaction R10404.
3) S-Adenosyl-L-homocysteine => S-Ribosyl-L-homocysteine. S-Adenosyl-L-homocysteine + H2O <=> S-Ribosyl-L-homocysteine + Adenine (R00194, EC 3.2.2.9). Catalysed by adenosylhomocysteine nucleosidase: JMUB5056_0253.
4) S-Ribosyl-L-homocysteine => L-Homocysteine. S-Ribosyl-L-homocysteine <=> (S)-4,5-Dihydroxypentane-2,3-dione + L-Homocysteine (R01291, EC 4.4.1.21). Catalysed by S-ribosylhomocysteine lyase: JMUB5056_1880.
5) L-Homocysteine => L-Cystathionine. Reaction R10305.
6) L-Cystathionine <=> L-Cysteine. Reaction R01001.

Further reactions
- S-Adenosyl-L-methionine => S-Adenosylmethioninamine. S-Adenosyl-L-methionine + H+ <=> S-Adenosylmethioninamine + CO2 (R00178, EC 4.1.1.50). Catalysed by S-adenosylmethionine decarboxylase: speD (JMUB5056_1653).
- S-Adenosylmethioninamine => 5'-Methylthioadenosine. S-Adenosylmethioninamine + Putrescine <=> 5'-Methylthioadenosine + Spermidine (R01920, EC 2.5.1.16). Catalysed by spermidine synthase: speE1 (JMUB5056_1650).
- 5'-Methylthioadenosine => 5-Methylthio-D-ribose. 5'-Methylthioadenosine + H2O <=> Adenine + 5-Methylthio-D-ribose (R01401, EC 3.2.2.9). Catalysed by adenosylhomocysteine nucleosidase: JMUB5056_0253.
- 5'-Methylthioadenosine => S-Methyl-5-thio-D-ribose 1-phosphate. 5'-Methylthioadenosine + Orthophosphate <=> Adenine + S-Methyl-5-thio-D-ribose 1-phosphate (R01402, EC 2.4.2.28). Catalysed by purine-nucleoside/S-methyl-5'-thioadenosine phosphorylase / adenosine deaminase: JMUB5056_1628.
- S-Adenosyl-L-methionine => S-Adenosyl-L-homocysteine. S-Adenosyl-L-methionine + DNA cytosine <=> S-Adenosyl-L-homocysteine + 5-Methylcytosine in DNA (R04858, EC 2.1.1.37). Catalysed by DNA (cytosine-5)-methyltransferase 1: JMUB5056_0471, JMUB5056_1489, JMUB5056_1737, JMUB5056_2016.
- L-Homoserine => O-Acetyl-L-homoserine. Acetyl-CoA + L-Homoserine <=> CoA + O-Acetyl-L-homoserine (R01776, EC 2.3.1.31). Catalysed by homoserine O-succinyltransferase/O-acetyltransferase: JMUB5056_1175.
- 2-Oxobutanoate <=> (S)-2-Aminobutanoate. (S)-2-Aminobutanoate + 2-Oxoglutarate <=> 2-Oxobutanoate + L-Glutamate (R10991, EC 2.6.1.42). Catalysed by branched-chain amino acid aminotransferase: JMUB5056_0277.
- L-Cysteine <=> Pyruvate. L-Cysteine + H2O <=> Hydrogen sulfide + Pyruvate + Ammonia (R00782, EC 4.4.1.13). Catalysed by cysteine-S-conjugate beta-lyase: JMUB5056_1387; cysteine-S-conjugate beta-lyase: JMUB5056_0259, JMUB5056_1773.
- 3-Sulfino-L-alanine => 3-Sulfinylpyruvate. 3-Sulfino-L-alanine + 2-Oxoglutarate <=> 3-Sulfinylpyruvate + L-Glutamate (R02619, EC 2.6.1.1). Catalysed by aspartate aminotransferase: JMUB5056_1097.
- L-Cysteine <=> Mercaptopyruvate. L-Cysteine + 2-Oxoglutarate <=> Mercaptopyruvate + Glutamate (R00896, EC 2.6.1.1). Catalysed by aspartate aminotransferase: JMUB5056_1097.
- L-Cysteate <=> 3-Sulfopyruvate. L-Cysteate + 2-Oxoglutarate <=> 3-Sulfopyruvate + L-Glutamate (R02433, EC 2.6.1.1). Catalysed by aspartate aminotransferase: JMUB5056_1097.
- L-Cysteine <=> D-Cysteine (R00903, EC 5.1.1.10). Catalysed by amino-acid racemase: JMUB5056_0462.
- L-Cystine => Thiocysteine. L-Cystine + H2O <=> Pyruvate + Ammonia + Thiocysteine (R02408, EC 4.4.1.13). Catalysed by cysteine-S-conjugate beta-lyase: JMUB5056_1387; cysteine-S-conjugate beta-lyase: JMUB5056_0259, JMUB5056_1773.
- 3-Phosphonooxypyruvate <=> 3-Phospho-D-glycerate. 3-Phospho-D-glycerate + NAD+ <=> 3-Phosphonooxypyruvate + NADH + H+ (R01513, EC 1.1.1.95). Catalysed by D-3-phosphoglycerate dehydrogenase / 2-oxoglutarate reductase: JMUB5056_0985.
- O-Phospho-L-serine => L-Cysteine. O-Phospho-L-serine + Hydrogen sulfide <=> L-Cysteine + Orthophosphate (R07274, EC 2.5.1.47). Catalysed by cysteine synthase: JMUB5056_2156.

This pathway is Cysteine and methionine metabolism - Leptotrichia hongkongensis.
KEGG pathway lhg00270
Class: Metabolism > Amino acid metabolism

Modules complete in this genome
- Cysteine biosynthesis, serine => cysteine (M00021)
